Organism: Salmonella enterica subsp. enterica serovar Poona. Proteins placed by automatic annotation (unreviewed entries).

Other members. Genes: efp (C9F07_21855, A0A4Z0L2K0)

Pathway: polypeptide chain elongation (protein biosynthesis) in Salmonella enterica subsp. enterica serovar Poona.
